Agmatine biosynthesis in Vreelandella populi

Class: Amine and polyamine biosynthesis. Proteins placed by automatic annotation (unreviewed entries).

Sub-pathway: agmatine from L-arginine
Step 1 of 1: arginine decarboxylase (EC 4.1.1.19). Genes: speA (ELY37_15530, A0A433L8S8)
  L-arginine + H(+) = agmatine + CO2 [RHEA:17641]
